MapMan bin: Protein modification > phosphorylation > protein kinase (ULK)
Species: Zea mays
Database: MapMan bin assignment (PLAZA 5.0)
Identifier: 18.4.17
Parent bin: Protein modification > phosphorylation

Genes assigned to this bin (12):
LOC100217148 LOC100272338 LOC100304334 LOC100382597 LOC103634282 LOC103634684 LOC103650755 LOC103654620 Zm00001eb133400 Zm00001eb216850 Zm00001eb237010 Zm00001eb341280
